Urea cycle in Verminephrobacter eiseniae EF01-2

Class: Nitrogen metabolism. Proteins placed by automatic annotation (unreviewed entries).

Sub-pathway: L-ornithine and urea from L-arginine
Step 1 of 1: arginase (EC 3.5.3.1). Genes: Veis_0965 (A1WGI6)
  L-arginine + H2O = urea + L-ornithine [RHEA:20569]
